One subsystem of Aeromonas_bestiarum_S12_bc12__testmultiplegenomes_RAST_fbamodel_SEED_model (TheMEMOLab/SalmonMicrobialGenomeAtlas_SMGA), a genome-scale metabolic model of Aeromonas bestiarum: 10 reactions and 7 genes.
The model file names no subsystems; reactions are grouped by the subsystem or pathway that their identifiers have in BiGG, VMH, KEGG or MetaCyc, so a group may be only a fragment of its pathway.

reaction | equation | compartment | EC | gene rule | PMID
1-Deoxy-D-xylulose-5-phosphate isomeroreductase | NADP + 2-C-methyl-D-erythritol4-phosphate <-> NADPH + H+ + 1-deoxy-D-xylulose5-phosphate | cytosol_0 | 1.1.1.267 | Aeromonas_bestiarum_S12_bc12__testmultiplegenomes.RAST.CDS.3233 | -
1-hydroxy-2-methyl-2-(E)-butenyl 4-diphosphate reductase (dmpp) | NADH + H+ + 1-Hydroxy-2-methyl-2-butenyl 4-diphosphate -> H2O + NAD + DMAPP | cytosol_0 | 1.17.1.2 | Aeromonas_bestiarum_S12_bc12__testmultiplegenomes.RAST.CDS.3781 | -
Dimethylallyl-diphosphate:isopentenyl-diphosphate | Isopentenyldiphosphate + DMAPP -> PPi + H+ + Geranyldiphosphate | cytosol_0 | 2.5.1.1 | unknown gene | -
Geranyl-diphosphate:isopentenyl-diphosphate geranyltrans-transferase | Isopentenyldiphosphate + Geranyldiphosphate -> PPi + H+ + Farnesyldiphosphate | cytosol_0 | 2.5.1.10 | Aeromonas_bestiarum_S12_bc12__testmultiplegenomes.RAST.CDS.947 | -
2E 6E farnesyl diphosphate isopentenyl diphosphate farnesyltranstransferase adding 5 isopentenyl units | 5 Isopentenyldiphosphate + Farnesyldiphosphate -> 5 PPi + 5 H+ + Farnesylfarnesylgeraniol | cytosol_0 | 2.5.1.90 | Aeromonas_bestiarum_S12_bc12__testmultiplegenomes.RAST.CDS.3532 | -
CTP: 2-C-Methyl-D-erythritol 4-phosphate cytidylyltransferase | CTP + 2-C-methyl-D-erythritol4-phosphate -> PPi + 4--cytidine5-diphospho-2-C-methyl-D-erythritol | cytosol_0 | 2.7.7.60 | Aeromonas_bestiarum_S12_bc12__testmultiplegenomes.RAST.CDS.3638 | -
ATP 4 Cytidine 5 diphospho 2 C methyl D erythritol 2 phosphotransferase | ATP + 4--cytidine5-diphospho-2-C-methyl-D-erythritol -> ADP + H+ + 2-phospho-4--cytidine5-diphospho-2-C-methyl-D-erythritol | cytosol_0 | 2.7.1.148 | Aeromonas_bestiarum_S12_bc12__testmultiplegenomes.RAST.CDS.1101 | -
2 Phospho 4 cytidine 5 diphospho 2 C methyl D erythritol CMP lyase cyclizing | 2-phospho-4--cytidine5-diphospho-2-C-methyl-D-erythritol <-> CMP + 2-C-methyl-D-erythritol2-4-cyclodiphosphate | cytosol_0 | 4.6.1.12 | Aeromonas_bestiarum_S12_bc12__testmultiplegenomes.RAST.CDS.3637 | -
isopentenyl-diphosphate:NAD(P)+ oxidoreductase | NADPH + H+ + 1-Hydroxy-2-methyl-2-butenyl 4-diphosphate -> H2O + NADP + Isopentenyldiphosphate | cytosol_0 | 1.17.1.2 | Aeromonas_bestiarum_S12_bc12__testmultiplegenomes.RAST.CDS.3781 | -
2E 6E farnesyl diphosphate isopentenyl diphosphate cistransferase adding 8 isopentenyl units | trans,trans,cis-Geranylgeranyl diphosphate + 7 Isopentenyldiphosphate -> 7 PPi + Bactoprenyl diphosphate + 7 H+ | cytosol_0 | 2.5.1.31 | unknown gene | -

Genes: Aeromonas_bestiarum_S12_bc12__testmultiplegenomes.RAST.CDS.3233, Aeromonas_bestiarum_S12_bc12__testmultiplegenomes.RAST.CDS.3637, Aeromonas_bestiarum_S12_bc12__testmultiplegenomes.RAST.CDS.1101, Aeromonas_bestiarum_S12_bc12__testmultiplegenomes.RAST.CDS.3781, Aeromonas_bestiarum_S12_bc12__testmultiplegenomes.RAST.CDS.3638, Aeromonas_bestiarum_S12_bc12__testmultiplegenomes.RAST.CDS.947, Aeromonas_bestiarum_S12_bc12__testmultiplegenomes.RAST.CDS.3532

Subsystem: Terpenoid backbone biosynthesis